LPS core biosynthesis in Hasllibacter halocynthiae

Class: Bacterial outer membrane biogenesis. Proteins placed by automatic annotation (unreviewed entries).

Member: lipid IVA 3-deoxy-D-manno-octulosonic acid transferase (EC 2.4.99.12). Genes: BCF33_0029 (A0A2T0X657)
  lipid IVA (E. coli) + CMP-3-deoxy-beta-D-manno-octulosonate = alpha-Kdo-(2->6)-lipid IVA (E. coli) + CMP + H(+) [RHEA:28066]
